Organism: Sporanaerobacter acetigenes DSM 13106. Proteins placed by automatic annotation (unreviewed entries).

Member: tRNA-guanosine(34) preQ1 transglycosylase (EC 2.4.2.29). Genes: tgt (SAMN02745180_01820, A0A1M5XTY7)
  7-aminomethyl-7-carbaguanine + guanosine(34) in tRNA = 7-aminomethyl-7-carbaguanosine(34) in tRNA + guanine [RHEA:24104]
Member: S-adenosylmethionine:tRNA ribosyltransferase-isomerase (EC 2.4.99.17). Genes: queA (SAMN02745180_01819, A0A1M5XTY0)
  7-aminomethyl-7-carbaguanosine(34) in tRNA + S-adenosyl-L-methionine = epoxyqueuosine(34) in tRNA + adenine + L-methionine + 2 H(+) [RHEA:32155]

Pathway: tRNA-queuosine biosynthesis (trna modification) in Sporanaerobacter acetigenes DSM 13106.
